External stimuli response > symbiont > symbiosis signalling pathway > calcium cation channel (DMI1/Pollux/Castor)
Dioscorea dumetorum, MapMan bin assignment (PLAZA 5.0)

Identifier: 26.10.1.4
Parent bin: External stimuli response > symbiont > symbiosis signalling pathway

Genes assigned to this bin (4):
DDU274G0531, DDU879G0320, DDU879G0043, DDU848G0001
